Ergothioneine biosynthesis in Micromonospora endophytica

Class: Amino-acid biosynthesis. Proteins placed by automatic annotation (unreviewed entries).

Member: glutamate--cysteine ligase (EC 6.3.2.2). Genes: egtA (C1I93_18005, A0A2W2C199)
  L-cysteine + L-glutamate + ATP = gamma-L-glutamyl-L-cysteine + ADP + phosphate + H(+) [RHEA:13285]
Member: L-histidine N(alpha)-methyltransferase (EC 2.1.1.44). Genes: egtD (C1I93_18020, A0A2W2CNZ2)
  L-histidine + 3 S-adenosyl-L-methionine = hercynine + 3 S-adenosyl-L-homocysteine + 3 H(+) [RHEA:38471]
Member: gamma-glutamyl hercynylcysteine S-oxide synthase (EC 1.14.99.50). Genes: egtB (C1I93_18010, A0A2W2D8K5)
  gamma-L-glutamyl-L-cysteine + hercynine + O2 = gamma-L-glutamyl-hercynylcysteine S-oxide + H2O [RHEA:42672]
Member: gamma-glutamyl hercynylcysteine S-oxide hydrolase (EC 3.5.1.118). Genes: egtC (C1I93_18015, A0A2W2CZR1)
  gamma-L-glutamyl-hercynylcysteine S-oxide + H2O = S-(hercyn-2-yl)-L-cysteine S-oxide + L-glutamate [RHEA:42684]
